L-asparagine biosynthesis in Caloenas nicobarica

Class: Amino-acid biosynthesis. Proteins placed by automatic annotation (unreviewed entries).

Sub-pathway: L-asparagine from L-aspartate (L-Gln route)
Step 1 of 1: asparagine synthase (glutamine-hydrolyzing) (EC 6.3.5.4). Genes: Asns (CALNIC_R01796, A0A7K6TB21)
  L-aspartate + L-glutamine + ATP + H2O = L-asparagine + L-glutamate + AMP + diphosphate + H(+) [RHEA:12228]
